Flagellar assembly - Pseudogemmobacter blasticus
KEGG pathway rbl02040
Organism: Pseudogemmobacter blasticus (Prokaryotes > Bacteria > Alphaproteobacteria > Pseudogemmobacter)
Genes are placed on KEGG's reference pathway by orthology. The organism may not use every step.
Class: Cellular Processes > Cell motility

## Genes
  B6K69_10050: flagellar hook-basal body protein FliE [K02408]
  B6K69_10135: flagellar M-ring protein FliF [K02409]
  B6K69_00960: flagellar motor switch protein FliG [K02410]
  fliI (B6K69_10035): flagellum-specific ATP synthase FliI [K02412; EC 7.4.2.8]
  B6K69_10080: flagellar basal body-associated protein FliL [K02415]
  B6K69_10130: flagellar basal body protein FliL [K02415]
  B6K69_04130: hypothetical protein [K02416]
  B6K69_10145: hypothetical protein [K02417]
  B6K69_10150: flagellar biosynthetic protein FliP [K02419]
  B6K69_10055: flagellar biosynthetic protein FliQ [K02420]
  B6K69_10095: flagellar biosynthesis protein FliR [K02421]
  B6K69_10100: flagellar biosynthesis protein FlhA [K02400]
  B6K69_10070: flagella basal body P-ring formation protein FlgA [K02386]
  flgB (B6K69_10040): flagellar basal body rod protein FlgB [K02387]
  B6K69_10045: flagellar basal body rod protein FlgC [K02388]
  flgD (B6K69_09995): flagellar basal body rod modification protein [K02389]
  B6K69_10940: flagellar biosynthesis protein FlgE [K02390]
  B6K69_10060: flagellar basal-body rod protein FlgF [K02391]
  B6K69_10065: flagellar basal-body rod protein FlgG [K02392]
  B6K69_10075: flagellar basal body L-ring protein [K02393]
  flgI (B6K69_10955): flagellar biosynthesis protein FlgA [K02394]
  B6K69_10005: hypothetical protein [K02395]
  B6K69_10945: flagellar hook-associated protein FlgK [K02396]
  B6K69_10950: hypothetical protein [K02397]
  B6K69_10015: flagellin [K02406]
  B6K69_10115: flagellar motor stator protein MotA [K02556]
  B6K69_10935: chemotaxis protein MotB [K02557]
  B6K69_05505: RNA polymerase sigma factor RpoD [K03086]
  B6K69_06175: RNA polymerase sigma-54 factor [K03092]
  B6K69_13180: RNA polymerase sigma-54 factor [K03092]
